Organism: Oryza sativa Japonica Group
Source: MapMan bin assignment (MapMan store resource 541)

Genes assigned to this bin (2):
- EIF4A3A (eukaryotic initiation factor 4A-III homolog A-like)
- LOC4333273 (eukaryotic initiation factor 4A-III homolog B-like)

MapMan bin: RNA processing > RNA homeostasis > Exon Junction complex (EJC) > core components > helicase component eIF4A3
Identifier: 16.4.5.1.1
Parent bin: RNA processing > RNA homeostasis > Exon Junction complex (EJC) > core components
